A KEGG organism pathway
Organism: Xiphophorus couchianus (Monterrey platyfish) (Eukaryotes > Animals > Fishes > other Teleostei)
Genes are placed on KEGG's reference pathway by orthology. The organism may not use every step.

[Interactions and regulation (reference wiring, genes placed by orthology)]
* 114137625 [CDH1] group (114137625 [CDH1], 114137627 [CDH1], 114150042 [CDH1], 114152223 [CDH1]) activates ctnnb1/114155744 [CTNNB1].
* ctnnb1/114155744 [CTNNB1] is linked to ctnna1/ctnna2 and arhgap10 (relation type not given).
* arhgap10 activates actb1/actb2/114144953 [ACTB_G1].
* cbl/114153038 [CBL] ubiquitinates met.
* met phosphorylates gab1/114157718 [GAB1].
* gab1/114157718 [GAB1] activates pik3r2 group (pik3r2, pik3r1, pik3cd, pik3ca, pik3cb, 114141391 [PIK3R1_2_3], 114144576 [PIK3R1_2_3], 114145908 [PIK3R1_2_3], 114150685 [PIK3R1_2_3], 114146763 [PIK3CA_B_D], 114157035 [PIK3CA_B_D]) and crk/crkl/114152956 [CRK].
* pik3r2 group activates cdc42l group (cdc42l, 114135246 [CDC42], 114144619 [CDC42], 114156104 [CDC42]).
* cdc42l group activates wasla/waslb/114134936 [WASL].
* wasla/waslb/114134936 [WASL] activates actr2b group (actr2b, actr3b, arpc5b, arpc4l, arpc4, arpc3, arpc1b, arpc1a, arpc2, 114157412 [ACTR2], 114140849 [ACTR3], 114148108 [ACTR3], 114146844 [ARPC5], 114148030 [ARPC1A_B]).
* actr2b group activates actb1/actb2/114144953 [ACTB_G1].
* crk/crkl/114152956 [CRK] activates dock1.
* dock1 activates 114151419 [RAC1] group (114151419 [RAC1], 114151420 [RAC1], 114151421 [RAC1], 114160398 [RAC1]).
* 114151419 [RAC1] group activates wasf1/wasf2.
* wasf1/wasf2 activates actr2b group.
* src/114135298 [SRC] activates cttn/hcls1 and ptk2aa/114142248 [PTK2].
* cttn/hcls1 activates dnm3b group (dnm3b, dnm1a, dnm3a, dnm2b, dnm2a).
* ptk2aa/114142248 [PTK2] activates bcar1.
* bcar1 phosphorylates pxnb.
* pxnb activates actb1/actb2/114144953 [ACTB_G1].
* fn1a/114142634 [FN1] activates itga5/itgb1a/114135751 [ITGA5].
* itga5/itgb1a/114135751 [ITGA5] activates ilk.
* ilk phosphorylates pxnb.
* arhgef26 activates rhogb/114138662 [RHOG]/114139329 [RHOG].
* rhogb/114138662 [RHOG]/114139329 [RHOG] activates elmo1/elmo2/elmo3.
* elmo1/elmo2/elmo3 activates dock1.
* rhoab group (rhoab, 114135208 [RHOA], 114142532 [RHOA], 114153166 [RHOA], 114153549 [RHOA]) activates actb1/actb2/114144953 [ACTB_G1].
* vcl/114137923 [VCL] activates actb1/actb2/114144953 [ACTB_G1].

[Genes]
* pik3cd (114144651): phosphatidylinositol 4,5-bisphosphate 3-kinase catalytic subunit delta isoform isoform X1 [K00922; EC 2.7.1.153]
* 114146763: phosphatidylinositol 4,5-bisphosphate 3-kinase catalytic subunit alpha isoform [K00922; EC 2.7.1.153]
* pik3ca (114150541): phosphatidylinositol 4,5-bisphosphate 3-kinase catalytic subunit alpha isoform-like [K00922; EC 2.7.1.153]
* 114157035: phosphatidylinositol 4,5-bisphosphate 3-kinase catalytic subunit alpha isoform-like [K00922; EC 2.7.1.153]
* pik3cb (114161826): phosphatidylinositol 4,5-bisphosphate 3-kinase catalytic subunit beta isoform [K00922; EC 2.7.1.153]
* dnm3b (114145896): dynamin-3-like [K01528; EC 3.6.5.5]
* dnm1a (114149459): dynamin-1 isoform X1 [K01528; EC 3.6.5.5]
* dnm3a (114150976): dynamin-3 isoform X1 [K01528; EC 3.6.5.5]
* ctnnb1 (114139760): catenin beta-1 isoform X1 [K02105]
* 114155744: catenin beta-1-like [K02105]
* 114141391: phosphatidylinositol 3-kinase regulatory subunit gamma-like isoform X1 [K02649]
* 114144576: phosphatidylinositol 3-kinase regulatory subunit alpha-like isoform X1 [K02649]
* 114145908: phosphatidylinositol 3-kinase regulatory subunit gamma-like isoform X1 [K02649]
* pik3r2 (114146103): phosphatidylinositol 3-kinase regulatory subunit gamma-like isoform X1 [K02649]
* pik3r1 (114149262): phosphatidylinositol 3-kinase regulatory subunit alpha isoform X1 [K02649]
* 114150685: phosphatidylinositol 3-kinase regulatory subunit gamma-like isoform X1 [K02649]
* 114151419: ras-related C3 botulinum toxin substrate 1-like isoform X1 [K04392]
* 114151420: ras-related C3 botulinum toxin substrate 1-like [K04392]
* 114151421: ras-related C3 botulinum toxin substrate 1-like [K04392]
* 114160398: ras-related C3 botulinum toxin substrate 1 [K04392]
* 114135246: cell division control protein 42 homolog [K04393]
* cdc42l (114142284): cell division control protein 42 homolog [K04393]
* 114144619: cell division control protein 42 homolog isoform X1 [K04393]
* 114156104: cell division control protein 42 homolog [K04393]
* crk (114133190): adapter molecule crk isoform X1 [K04438]
* crkl (114149532): crk-like protein [K04438]
* 114152956: adapter molecule crk-like [K04438]
* 114135208: transforming protein RhoA [K04513]
* 114142532: rho-related GTP-binding protein RhoA-C [K04513]
* rhoab (114144101): rho-related GTP-binding protein RhoA-B-like [K04513]
* 114153166: rho-related GTP-binding protein RhoA-D isoform X1 [K04513]
* 114153549: transforming protein RhoA-like [K04513]
* clta (114144699): clathrin light chain [K04644]
* cltb (114139294): clathrin light chain [K04645]
* cltca (114152738): clathrin heavy chain 1-like isoform X1 [K04646]
* cltcl1 (114154072): clathrin heavy chain 2 isoform X1 [K04646]
* 114161568: clathrin heavy chain 1 isoform X1 [K04646]
* cbl (114133667): E3 ubiquitin-protein ligase CBL [K04707; EC 2.3.2.27]
* 114153038: E3 ubiquitin-protein ligase CBL-like [K04707; EC 2.3.2.27]
* met (114142761): hepatocyte growth factor receptor isoform X1 [K05099; EC 2.7.10.1]
* 114137625: B-cadherin-like isoform X1 [K05689]
* 114137627: cadherin-1-like [K05689]
* 114150042: cadherin-1-like [K05689]
* 114152223: B-cadherin-like isoform X1 [K05689]
* ctnna1 (114138863): catenin alpha [K05691]
* ctnna2 (114144769): catenin alpha [K05691]
* actb1 (114144351): actin, cytoplasmic 2 [K05692]
* 114144953: actin-85C-like isoform X1 [K05692]
* actb2 (114159761): actin, cytoplasmic 1 [K05692]
* 114137923: vinculin-like isoform X1 [K05700]
* vcl (114152034): vinculin [K05700]
* 114135298: proto-oncogene tyrosine-protein kinase Src isoform X1 [K05704; EC 2.7.10.2]
* src (114140865): proto-oncogene tyrosine-protein kinase Src-like isoform X1 [K05704; EC 2.7.10.2]
* 114142634: fibronectin-like isoform X1 [K05717]
* fn1a (114147970): fibronectin-like [K05717]
* itgb1a (114136672): integrin beta-1 isoform X1 [K05719]
* 114142248: focal adhesion kinase 1-like isoform X1 [K05725; EC 2.7.10.2]
* ptk2aa (114155741): focal adhesion kinase 1-like isoform X1 [K05725; EC 2.7.10.2]
* bcar1 (114157230): breast cancer anti-estrogen resistance 1 [K05726]
* wasf2 (114156204): WAS protein family, member 2 [K05748]
* wasf1 (114158737): WAS protein family, member 1 [K05753]
* 114146844: actin-related protein 2/3 complex subunit 5-like [K05754]
* arpc5b (114150812): actin-related protein 2/3 complex subunit 5 [K05754]
* arpc4l (114135945): actin-related protein 2/3 complex subunit 4 [K05755]
* arpc4 (114136166): actin-related protein 2/3 complex subunit 4-like [K05755]
* arpc3 (114150183): actin-related protein 2/3 complex subunit 3 [K05756]
* arpc1b (114144905): actin-related protein 2/3 complex subunit 1B-A-like [K05757]
* arpc1a (114145037): actin-related protein 2/3 complex subunit 1A [K05757]
* 114148030: actin-related protein 2/3 complex subunit 1A-A-like isoform X1 [K05757]
* arpc2 (114140813): actin-related protein 2/3 complex subunit 2 [K05758]
* pxnb (114154591): uncharacterized protein LOC114154591 isoform X1 [K05760]
* cttn (114143671): cortactin [K06106]
* hcls1 (114161081): cortactin [K06106]
* ilk (114133688): integrin-linked protein kinase [K06272; EC 2.7.11.1]
* ilk (114152747): integrin-linked protein kinase-like [K06272; EC 2.7.11.1]
* cav1 (114142844): caveolin-1 [K06278]
* shc1 (114140972): SHC-transforming protein 1 [K06279]
* 114135751: integrin alpha-5-like [K06484]
* itga5 (114140439): integrin alpha-5-like [K06484]
* 114138662: rho-related GTP-binding protein RhoG-like [K07863]
* 114139329: rho-related GTP-binding protein RhoG-like [K07863]
* rhogb (114153200): rho-related GTP-binding protein RhoG-like [K07863]
* gab1 (114144325): GRB2-associated-binding protein 1 [K09593]
* 114157718: GRB2-associated-binding protein 1 [K09593]
* elmo1 (114156089): engulfment and cell motility protein 1 [K12366]
* 114135819: caveolin-2-like [K12958]
* cav4a (114136168): caveolin-2-like [K12958]
* cav2 (114143439): caveolin-2 isoform X1 [K12958]
* cav4b (114148419): caveolin-2-like [K12958]
* cav3 (114136035): caveolin-3 [K12959]
* dock1 (114151906): dedicator of cytokinesis protein 1 [K13708]
* mad2l2 (114147800): mitotic spindle assembly checkpoint protein MAD2B [K13728]
* arhgap10 (114144575): Rho GTPase-activating protein 10 [K13736]
* cd2ap (114158486): CD2-associated protein isoform X1 [K13738]
* arhgef26 (114161454): Rho guanine nucleotide exchange factor 26 [K13744]
* septin3 (114144696): uncharacterized protein LOC114144696 isoform X1 [K16938]
* septin9b (114144738): neuronal-specific septin-3-like isoform X1 [K16938]
* septin12 (114148602): uncharacterized protein LOC114148602 isoform X1 [K16938]
* 114159742: neuronal-specific septin-3-like isoform X1 [K16938]
* septin6 (114138839): septin-6 isoform X1 [K16939]
* 114139664: septin-8-A-like isoform X1 [K16939]
* septin8a (114152763): septin-8-A isoform X1 [K16939]
* septin2 (114145945): septin-2B isoform X1 [K16942]
* zgc:63587 (114154297): septin-2 [K16942]
* actr2b (114138158): actin-related protein 2 [K17260]
* 114157412: actin-related protein 2-like [K17260]
* shc2 (114150293): SHC-transforming protein 2 [K17447]
* shc3 (114149224): SHC-transforming protein 3 [K17448]
* shc4 (114142814): SHC-transforming protein 4 [K17449]
* actr3b (114136767): actin-related protein 3B-like isoform X1 [K18584]
* 114140849: actin-related protein 3 [K18584]
* 114148108: actin-related protein 3-B [K18584]
* elmo2 (114135568): engulfment and cell motility protein 2 [K18985]
* elmo3 (114152284): engulfment and cell motility protein 3 [K19241]
* dnm2b (114144608): dynamin-2-like isoform X1 [K23484; EC 3.6.5.5]
* dnm2a (114160085): dynamin-2-like isoform X1 [K23484; EC 3.6.5.5]
* 114134936: wiskott-Aldrich syndrome protein-like [K23612]
* wasla (114142973): neural Wiskott-Aldrich syndrome protein-like isoform X1 [K23612]
* waslb (114160676): neural Wiskott-Aldrich syndrome protein isoform X1 [K23612]

Name of this pathway: Bacterial invasion of epithelial cells - Xiphophorus couchianus (Monterrey platyfish)
KEGG pathway xco05100
Class: Human Diseases > Infectious disease: bacterial

Many pathogenic bacteria can invade phagocytic and non-phagocytic cells and colonize them intracellularly, then become disseminated to other cells. Invasive bacteria induce their own uptake by non-phagocytic host cells (e.g. epithelial cells) using two mechanisms referred to as zipper model and trigger model. Listeria, Staphylococcus, Streptococcus, and Yersinia are examples of bacteria that enter using the zipper model. These bacteria express proteins on their surfaces that interact with cellular receptors, initiating signalling cascades that result in close apposition of the cellular membrane around the entering bacteria. Shigella and Salmonella are the examples of bacteria entering cells using the trigger model. These bacteria use type III secretion systems to inject protein effectors that interact with the actin cytoskeleton.
